Organism: Loktanella fryxellensis. Proteins placed by automatic annotation (unreviewed entries).

Member: apolipoprotein N-acyltransferase (EC 2.3.1.269). Genes: lnt (SAMN04488003_10372, A0A1H8ABN3)
  N-terminal S-1,2-diacyl-sn-glyceryl-L-cysteinyl-[lipoprotein] + a glycerophospholipid = N-acyl-S-1,2-diacyl-sn-glyceryl-L-cysteinyl-[lipoprotein] + a 2-acyl-sn-glycero-3-phospholipid + H(+) [RHEA:48228]

Pathway: lipoprotein biosynthesis (N-acyl transfer) (protein modification) in Loktanella fryxellensis.
